Cell wall organisation > lignin > monolignol biosynthesis > Cyt-P450 hydroxylase electron supply
Pisum sativum, MapMan bin assignment (PLAZA 5.0)

Identifier: 21.6.1.10
Parent bin: Cell wall organisation > lignin > monolignol biosynthesis
Child terms with annotated genes: Cell wall organisation > lignin > monolignol biosynthesis > Cyt-P450 hydroxylase electron supply > NADPH:cytochrome P450 reductase (CPR) (2)

Cell wall organisation > lignin > monolignol biosynthesis > Cyt-P450 hydroxylase electron supply > NADPH:cytochrome P450 reductase (CPR) (2):
Psat0s2718g0080 Psat5g046800
